Organism: Lotus japonicus
Source: MapMan bin assignment (PLAZA 5.0)

Component SCD1 (1):
Lj4g0007480

Component SCD2 (4):
Lj1g0002101, Lj1g0020443, Lj4g0006726, LjContig00470g0006858

MapMan bin: Vesicle trafficking > exocytic trafficking > exocytosis regulation > Exocyst-associated SCD complex
Identifier: 22.5.2.1
Parent bin: Vesicle trafficking > exocytic trafficking > exocytosis regulation
Child terms with annotated genes: Vesicle trafficking > exocytic trafficking > exocytosis regulation > Exocyst-associated SCD complex > component SCD1 (1); Vesicle trafficking > exocytic trafficking > exocytosis regulation > Exocyst-associated SCD complex > component SCD2 (4)
